Heme O biosynthesis in Psychrobacillus psychrotolerans

Class: Porphyrin-containing compound metabolism. Proteins placed by automatic annotation (unreviewed entries).

Sub-pathway: heme O from protoheme
Step 1 of 1: heme o synthase (EC 2.5.1.141). Genes: ctaB (SAMN05421670_1131, A0A1I5W6W0), ctaB (SAMN05421670_1361, A0A1I5WN91)
  heme b + (2E,6E)-farnesyl diphosphate + H2O = Fe(II)-heme o + diphosphate [RHEA:28070]
